Organism: Shewanella denitrificans OS217. Proteins placed by automatic annotation (unreviewed entries).

Member: cytochrome-c oxidase (EC 7.1.1.9). Genes: Sden_3518 (Q12ID3), Sden_1851 (Q12N41)
  4 Fe(II)-[cytochrome c] + O2 + 8 H(+)(in) = 4 Fe(III)-[cytochrome c] + 2 H2O + 4 H(+)(out) [RHEA:11436]
Other members. Genes: Sden_1848 (Q12N44)

Pathway: oxidative phosphorylation (energy metabolism) in Shewanella denitrificans OS217.
